Organism: Punica granatum
Source: MapMan bin assignment (PLAZA 5.0)

Genes assigned to this bin (2):
- PGR024G0002
- PGR142G3360

MapMan bin: Coenzyme metabolism > tetrapyrrol biosynthesis > siroheme biosynthesis > sirohydrochlorin ferrochelatase
Identifier: 7.12.3.2
Parent bin: Coenzyme metabolism > tetrapyrrol biosynthesis > siroheme biosynthesis
